Organism: Kockovaella imperatae. Proteins placed by automatic annotation (unreviewed entries).

Sub-pathway: L-alpha-aminoadipate from 2-oxoglutarate
Step 1 of 5: homocitrate synthase (EC 2.3.3.14). Genes: BD324DRAFT_635692 (A0A1Y1U8M9)
  acetyl-CoA + 2-oxoglutarate + H2O = (2R)-homocitrate + CoA + H(+) [RHEA:12929]
Step 3 of 5: homoaconitate hydratase (EC 4.2.1.36). Genes: BD324DRAFT_634931 (A0A1Y1UB48)
  (2R,3S)-homoisocitrate = cis-homoaconitate + H2O [RHEA:15485]

Sub-pathway: L-lysine from L-alpha-aminoadipate (fungal route)
Step 1 of 3: L-aminoadipate-semialdehyde dehydrogenase (EC 1.2.1.31); L-2-aminoadipate reductase (EC 1.2.1.95). Genes: BD324DRAFT_641476 (A0A1Y1UL23)
  (S)-2-amino-6-oxohexanoate + NADP(+) + H2O = L-2-aminoadipate + NADPH + 2 H(+) [RHEA:12304]
  (S)-2-amino-6-oxohexanoate + AMP + diphosphate + NADP(+) = L-2-aminoadipate + NADPH + ATP + H(+) [RHEA:46936]
  (S)-2-amino-6-oxohexanoate + NAD(+) + H2O = L-2-aminoadipate + NADH + 2 H(+) [RHEA:12308]
Step 3 of 3: saccharopine dehydrogenase (NAD(+), L-lysine-forming) (EC 1.5.1.7). Genes: BD324DRAFT_641146 (A0A1Y1USR1)
  L-saccharopine + NAD(+) + H2O = L-lysine + 2-oxoglutarate + NADH + H(+) [RHEA:12440]

Pathway: L-lysine biosynthesis via AAA pathway (amino-acid biosynthesis) in Kockovaella imperatae.
